L-tryptophan degradation via kynurenine pathway in Botryotinia convoluta

Class: Amino-acid degradation. Proteins placed by automatic annotation (unreviewed entries).

Sub-pathway: L-kynurenine from L-tryptophan
Step 2 of 2: arylformamidase (EC 3.5.1.9). Genes: BCON_0114g00190 (A0A4Z1HXP5)
  N-formyl-L-kynurenine + H2O = L-kynurenine + formate + H(+) [RHEA:13009]
